Valine, leucine and isoleucine degradation in Saccharomyces cerevisiae S288C
Subsystem of ecMitoYeast (mitoYeast-GEM), a genome-scale metabolic model of Saccharomyces cerevisiae S288C. It holds 60 reactions and 19 genes.

- (2S)-2-isopropyl-3-oxosuccinate + H+ + 2.2474e-07 holo_prot_P47176 => 4-methyl-2-oxopentanoate + CO2 in the cytoplasm. 2-oxo-4-methyl-3-carboxypentanoate decarboxylation (No1), encoded by BAT2 [YJR148W].
- 4-methyl-2-oxopentanoate + L-glutamate + 2.584e-07 holo_prot_P47176 => 2-oxoglutarate + L-leucine in the cytoplasm. leucine transaminase (reversible) (No1), encoded by BAT2 [YJR148W].
- 2-oxoglutarate + gamma-aminobutyrate + 1.8038e-05 holo_prot_P17649 => L-glutamate + succinic semialdehyde in the cytoplasm. 4-aminobutyrate transaminase (No1), encoded by UGA1 [YGR019W].
- (S)-3-methyl-2-oxopentanoate + L-glutamate + 2.584e-07 holo_prot_P47176 => 2-oxoglutarate + L-isoleucine in the cytoplasm. isoleucine transaminase (reversible) (No1), encoded by BAT2 [YJR148W].
- 2-oxoglutarate + L-isoleucine + 2.584e-07 holo_prot_P47176 => (S)-3-methyl-2-oxopentanoate + L-glutamate in the cytoplasm. isoleucine transaminase (No1), encoded by BAT2 [YJR148W].
- 3-methyl-2-oxobutanoate + L-glutamate + 2.584e-07 holo_prot_P47176 => 2-oxoglutarate + L-valine in the cytoplasm. valine transaminase (reversible) (No1), encoded by BAT2 [YJR148W].
- 2-oxoglutarate + L-leucine + 3.0933e-07 holo_prot_P47176 => 4-methyl-2-oxopentanoate + L-glutamate in the cytoplasm. leucine transaminase (No1), encoded by BAT2 [YJR148W].
- 2-oxoglutarate + L-valine + 2.2474e-07 holo_prot_P47176 => 3-methyl-2-oxobutanoate + L-glutamate in the cytoplasm. valine transaminase (No1), encoded by BAT2 [YJR148W].
- (2S)-2-isopropyl-3-oxosuccinate + H+ + 2.2474e-07 holo_prot_P38891 => 4-methyl-2-oxopentanoate + CO2 in the mitochondrion. 2-oxo-4-methyl-3-carboxypentanoate decarboxylation (No1), encoded by BAT1 [YHR208W].
- 4-methyl-2-oxopentanoate + L-glutamate + 2.584e-07 holo_prot_P38891 => 2-oxoglutarate + L-leucine in the mitochondrion. leucine transaminase (reversible) (No1), encoded by BAT1 [YHR208W].
- 2-oxoglutarate + L-isoleucine + 2.584e-07 holo_prot_P38891 => (S)-3-methyl-2-oxopentanoate + L-glutamate in the mitochondrion. isoleucine transaminase (No1), encoded by BAT1 [YHR208W].
- (S)-3-methyl-2-oxopentanoate + L-glutamate + 2.584e-07 holo_prot_P38891 => 2-oxoglutarate + L-isoleucine in the mitochondrion. isoleucine transaminase (reversible) (No1), encoded by BAT1 [YHR208W].
- 2-oxoglutarate + L-leucine + 3.0933e-07 holo_prot_P38891 => 4-methyl-2-oxopentanoate + L-glutamate in the mitochondrion. leucine transaminase (No1), encoded by BAT1 [YHR208W].
- 3-methyl-2-oxobutanoate + L-glutamate + 2.584e-07 holo_prot_P38891 => 2-oxoglutarate + L-valine in the mitochondrion. valine transaminase, mitochondiral (reversible) (No1), encoded by BAT1 [YHR208W].
- 2-oxoglutarate + H+ + lipoamide + 4.996e-06 holo_prot_P19262 + 4.996e-06 holo_prot_P09624 + 4.996e-06 holo_prot_P20967 => CO2 + S(8)-succinyldihydrolipoamide in the mitochondrion. oxoglutarate dehydrogenase (lipoamide) (No1), encoded by KGD2 [YDR148C] and LPD1 [YFL018C] and KGD1 [YIL125W].
- CoA + S(8)-succinyldihydrolipoamide + 4.996e-06 holo_prot_P19262 + 4.996e-06 holo_prot_P09624 + 4.996e-06 holo_prot_P20967 => dihydrolipoamide + succinyl-CoA in the mitochondrion. oxoglutarate dehydrogenase (dihydrolipoamide S-succinyltransferase) (No1), encoded by KGD2 [YDR148C] and LPD1 [YFL018C] and KGD1 [YIL125W].
- dihydrolipoamide + NAD => pmet_r_0505 in the mitochondrion. glycine-cleavage complex (lipoamide) (arm), encoded by (GCV3 [YAL044C] and GCV1 [YDR019C] and LPD1 [YFL018C] and GCV2 [YMR189W]) or (KGD2 [YDR148C] and LPD1 [YFL018C] and KGD1 [YIL125W]).
- 3.0899e-07 holo_prot_P39726 + 3.0899e-07 holo_prot_P09624 + 3.0899e-07 holo_prot_P48015 + 3.0899e-07 holo_prot_P49095 + pmet_r_0505 => H+ + lipoamide + NADH in the mitochondrion. glycine-cleavage complex (lipoamide) (No1), encoded by GCV3 [YAL044C] and GCV1 [YDR019C] and LPD1 [YFL018C] and GCV2 [YMR189W].
- H+ + L-glycine + lipoamide + 4.2801e-07 holo_prot_P39726 + 4.2801e-07 holo_prot_P09624 + 4.2801e-07 holo_prot_P48015 + 4.2801e-07 holo_prot_P49095 => CO2 + S(8)-aminomethyldihydrolipoamide in the mitochondrion. glycine-cleavage complex (lipoamide) (No1), encoded by GCV3 [YAL044C] and GCV1 [YDR019C] and LPD1 [YFL018C] and GCV2 [YMR189W].
- S(8)-aminomethyldihydrolipoamide + THF + 1.6898e-07 holo_prot_P39726 + 1.6898e-07 holo_prot_P09624 + 1.6898e-07 holo_prot_P48015 + 1.6898e-07 holo_prot_P49095 => 5,10-methylenetetrahydrofolate + ammonium + dihydrolipoamide in the mitochondrion. glycine-cleavage system (lipoamide) (No1), encoded by GCV3 [YAL044C] and GCV1 [YDR019C] and LPD1 [YFL018C] and GCV2 [YMR189W].
- 9.992e-06 holo_prot_P19262 + 9.992e-06 holo_prot_P09624 + 9.992e-06 holo_prot_P20967 + pmet_r_0505 => H+ + lipoamide + NADH in the mitochondrion. glycine-cleavage complex (lipoamide) (No2), encoded by KGD2 [YDR148C] and LPD1 [YFL018C] and KGD1 [YIL125W].
- 2-oxoglutarate + L-valine + 2.2474e-07 holo_prot_P38891 => 3-methyl-2-oxobutanoate + L-glutamate in the mitochondrion. valine transaminase, mitochondiral (No1), encoded by BAT1 [YHR208W].
- 3-oxooctadecanoyl-CoA [peroxisome] + CoA [peroxisome] + 1.8769e-05 holo_prot_P27796 [cytoplasm] => acetyl-CoA [peroxisome] + palmitoyl-CoA [peroxisome]. acetyl-CoA C-acyltransferase (palmitoyl-CoA) (No1), encoded by POT1 [YIL160C].
- 3-oxohexacosanoyl-CoA [peroxisome] + CoA [peroxisome] + 1.8769e-05 holo_prot_P27796 [cytoplasm] => acetyl-CoA [peroxisome] + tetracosanoyl-CoA [peroxisome]. acetyl-CoA C-acyltransferase (tetracosanoyl-CoA) (No1), encoded by POT1 [YIL160C].
- 3-oxopalmitoyl-CoA [peroxisome] + CoA [peroxisome] + 1.8769e-05 holo_prot_P27796 [cytoplasm] => acetyl-CoA [peroxisome] + myristoyl-CoA [peroxisome]. acetyl-CoA C-acyltransferase (myristoyl-CoA) (No1), encoded by POT1 [YIL160C].
- 3-oxotetradecanoyl-CoA [peroxisome] + CoA [peroxisome] + 1.8769e-05 holo_prot_P27796 [cytoplasm] => acetyl-CoA [peroxisome] + lauroyl-CoA [peroxisome]. acetyl-CoA C-acyltransferase (lauroyl-CoA) (No1), encoded by POT1 [YIL160C].
- 3-oxodecanoyl-CoA [peroxisome] + CoA [peroxisome] + 1.8769e-05 holo_prot_P27796 [cytoplasm] => acetyl-CoA [peroxisome] + octanoyl-CoA [peroxisome]. acetyl-CoA C-acyltransferase (octanoyl-CoA) (No1), encoded by POT1 [YIL160C].
- 3-oxolauroyl-CoA [peroxisome] + CoA [peroxisome] + 1.8769e-05 holo_prot_P27796 [cytoplasm] => acetyl-CoA [peroxisome] + decanoyl-CoA [peroxisome]. acetyl-CoA C-acyltransferase (decanoyl-CoA) (No1), encoded by POT1 [YIL160C].
- acetaldehyde + H2O + NADP(+) + 1.2626e-05 holo_prot_P54115 => acetate + 2 H+ + NADPH in the cytoplasm. aldehyde dehydrogenase (acetaldehyde, NADP) (No1), encoded by ALD6 [YPL061W].
- acetaldehyde + H2O + NAD + 7.7375e-06 holo_prot_P46367 => acetate + 2 H+ + NADH in the mitochondrion. aldehyde dehydrogenase (acetylaldehyde, NAD) (No1), encoded by ALD4 [YOR374W].
- acetaldehyde + H2O + NADP(+) => pmet_r_0175 in the mitochondrion. aldehyde dehydrogenase (acetylaldehyde, NADP) (arm), encoded by ALD5 [YER073W] or ALD4 [YOR374W].
- 7.7375e-06 holo_prot_P40047 + pmet_r_0175 => acetate + 2 H+ + NADPH in the mitochondrion. aldehyde dehydrogenase (acetylaldehyde, NADP) (No1), encoded by ALD5 [YER073W].
- 7.7375e-06 holo_prot_P46367 + pmet_r_0175 => acetate + 2 H+ + NADPH in the mitochondrion. aldehyde dehydrogenase (acetylaldehyde, NADP) (No2), encoded by ALD4 [YOR374W].
- H2O + indol-3-ylacetaldehyde + NAD + 3.9085e-06 holo_prot_P46367 => 2 H+ + indole-3-acetate + NADH in the mitochondrion. aldehyde dehydrogenase (indole-3-acetaldehyde, NAD) (No1), encoded by ALD4 [YOR374W].
- H2O + indol-3-ylacetaldehyde + NADP(+) + 1.2626e-05 holo_prot_P54115 => 2 H+ + indole-3-acetate + NADPH in the cytoplasm. aldehyde dehydrogenase (indole-3-acetaldehyde, NADP) (No1), encoded by ALD6 [YPL061W].
- H2O + indol-3-ylacetaldehyde + NADP(+) => pmet_r_0178 in the mitochondrion. aldehyde dehydrogenase (indole-3-acetaldehyde, NADP) (arm), encoded by ALD5 [YER073W] or ALD4 [YOR374W].
- 3.9085e-06 holo_prot_P40047 + pmet_r_0178 => 2 H+ + indole-3-acetate + NADPH in the mitochondrion. aldehyde dehydrogenase (indole-3-acetaldehyde, NADP) (No1), encoded by ALD5 [YER073W].
- 3.9085e-06 holo_prot_P46367 + pmet_r_0178 => 2 H+ + indole-3-acetate + NADPH in the mitochondrion. aldehyde dehydrogenase (indole-3-acetaldehyde, NADP) (No2), encoded by ALD4 [YOR374W].
- 4-aminobutanal + H2O + NAD + 3.9085e-06 holo_prot_P46367 => gamma-aminobutyrate + 2 H+ + NADH in the mitochondrion. Aminobutyraldehyde dehydrogenase (No1), encoded by ALD4 [YOR374W].
- L-glycine + NAD + THF + 1.6898e-07 holo_prot_P39726 + 1.6898e-07 holo_prot_P09624 + 1.6898e-07 holo_prot_P48015 + 1.6898e-07 holo_prot_P49095 => 5,10-methylenetetrahydrofolate + ammonium + CO2 + NADH in the mitochondrion. glycine cleavage system (No1), encoded by GCV3 [YAL044C] and GCV1 [YDR019C] and LPD1 [YFL018C] and GCV2 [YMR189W].
- CoA + NAD + pyruvate + 3.9739e-06 holo_prot_P12695 + 3.9739e-06 holo_prot_P09624 + 3.9739e-06 holo_prot_P16387 + 3.9739e-06 holo_prot_P16451 + 3.9739e-06 holo_prot_P32473 => acetyl-CoA + CO2 + NADH in the mitochondrion. pyruvate dehydrogenase (No1), encoded by PDB1 [YBR221C] and PDA1 [YER178W] and LPD1 [YFL018C] and PDX1 [YGR193C] and LAT1 [YNL071W].
- 5,10-methenyl-THF + H2O + 1.6898e-07 holo_prot_P39726 + 1.6898e-07 holo_prot_P09624 + 1.6898e-07 holo_prot_P48015 + 1.6898e-07 holo_prot_P49095 => 5-formyltetrahydrofolic acid + H+ in the mitochondrion. tetrahydrofolate aminomethyltransferase (No1), encoded by GCV3 [YAL044C] and GCV1 [YDR019C] and LPD1 [YFL018C] and GCV2 [YMR189W].
- CoA [peroxisome] + acetoacetyl-CoA [peroxisome] + 1.8769e-05 holo_prot_P27796 [cytoplasm] => 2 acetyl-CoA [peroxisome]. acetyl-CoA C-acyltransferase (acetyl-CoA) (No1), encoded by POT1 [YIL160C].
- CoA [peroxisome] + 3-oxohexanoyl-CoA [peroxisome] + 1.8769e-05 holo_prot_P27796 [cytoplasm] => acetyl-CoA [peroxisome] + butanoyl-CoA [peroxisome]. acetyl-CoA C-acyltransferase (butanoyl-CoA) (No1), encoded by POT1 [YIL160C].
- CoA [peroxisome] + 3-oxooctanoyl-CoA [peroxisome] + 1.8769e-05 holo_prot_P27796 [cytoplasm] => acetyl-CoA [peroxisome] + hexanoyl-CoA [peroxisome]. acetyl-CoA C-acyltransferase (hexanoyl-CoA) (No1), encoded by POT1 [YIL160C].
- CoA [peroxisome] + 3-oxoicosanoyl-CoA [peroxisome] + 1.8769e-05 holo_prot_P27796 [cytoplasm] => acetyl-CoA [peroxisome] + stearoyl-CoA [peroxisome]. acetyl-CoA C-acyltransferase (stearoyl-CoA) (No1), encoded by POT1 [YIL160C].
- CoA [peroxisome] + 3-oxodocosanoyl-CoA [peroxisome] + 1.8769e-05 holo_prot_P27796 [cytoplasm] => acetyl-CoA [peroxisome] + icosanoyl-CoA [peroxisome]. acetyl-CoA C-acyltransferase (icosanoyl-CoA) (No1), encoded by POT1 [YIL160C].
- CoA [peroxisome] + 3-oxotetracosanoyl-CoA [peroxisome] + 1.8769e-05 holo_prot_P27796 [cytoplasm] => acetyl-CoA [peroxisome] + docosanoyl-CoA [peroxisome]. acetyl-CoA C-acyltransferase (docosanoyl-CoA) (No1), encoded by POT1 [YIL160C].
- CoA [peroxisome] + 3-oxo-cis-hexadec-9-enoyl-CoA [peroxisome] + 1.8769e-05 holo_prot_P27796 [cytoplasm] => acetyl-CoA [peroxisome] + cis-tetradec-7-enoyl-CoA [peroxisome]. acetyl-CoA C-acyltransferase (cis-tetradec-7-enoyl-CoA) (No1), encoded by POT1 [YIL160C].
- CoA [peroxisome] + 3-oxo-cis-tetradec-7-enoyl-CoA [peroxisome] + 1.8769e-05 holo_prot_P27796 [cytoplasm] => acetyl-CoA [peroxisome] + cis-dodec-5-enoyl-CoA [peroxisome]. acetyl-CoA C-acyltransferase (cis-dodec-5-enoyl-CoA) (No1), encoded by POT1 [YIL160C].
- CoA [peroxisome] + 3-oxo-cis-dodec-5-enoyl-CoA [peroxisome] + 1.8769e-05 holo_prot_P27796 [cytoplasm] => acetyl-CoA [peroxisome] + cis-dec-3-enoyl-CoA [peroxisome]. acetyl-CoA C-acyltransferase (cis-dec-3-enoyl-CoA) (No1), encoded by POT1 [YIL160C].
- CoA [peroxisome] + 3-oxo-cis-octadec-9-enoyl-CoA [peroxisome] + 1.8769e-05 holo_prot_P27796 [cytoplasm] => acetyl-CoA [peroxisome] + cis-hexadec-7-enoyl-CoA [peroxisome]. acetyl-CoA C-acyltransferase (cis-hexadec-7-enoyl-CoA) (No1), encoded by POT1 [YIL160C].
- CoA [peroxisome] + 3-oxo-cis-hexadec-7-enoyl-CoA [peroxisome] + 1.8769e-05 holo_prot_P27796 [cytoplasm] => acetyl-CoA [peroxisome] + cis-tetradec-5-enoyl-CoA [peroxisome]. acetyl-CoA C-acyltransferase (cis-tetradec-5-enoyl-CoA) (No1), encoded by POT1 [YIL160C].
- CoA [peroxisome] + 3-oxo-cis-tetradec-5-enoyl-CoA [peroxisome] + 1.8769e-05 holo_prot_P27796 [cytoplasm] => acetyl-CoA [peroxisome] + cis-dodec-3-enoyl-CoA [peroxisome]. acetyl-CoA C-acyltransferase (cis-dodec-3-enoyl-CoA) (No1), encoded by POT1 [YIL160C].
- 2 acetyl-CoA + 3.0864e-07 holo_prot_P41338 => acetoacetyl-CoA + CoA in the cytoplasm. acetyl-CoA C-acetyltransferase (No1), encoded by ERG10 [YPL028W].
- acetoacetyl-CoA + acetyl-CoA + H2O + 0.00066934 holo_prot_P54839 => 3-hydroxy-3-methylglutaryl-CoA + CoA + H+ in the cytoplasm. hydroxymethylglutaryl CoA synthase (No1), encoded by ERG13 [YML126C].
- acetoacetyl-CoA + CoA + 5.5556e-11 holo_prot_P41338 => 2 acetyl-CoA in the cytoplasm. acetyl-CoA C-acetyltransferase (reversible) (No1), encoded by ERG10 [YPL028W].
- H+ + L-glycine + lipoylprotein + 1.6898e-07 holo_prot_P39726 + 1.6898e-07 holo_prot_P09624 + 1.6898e-07 holo_prot_P48015 + 1.6898e-07 holo_prot_P49095 => CO2 + S(8)-aminomethyldihydrolipoylprotein in the mitochondrion. glycine-cleavage complex (lipoylprotein) (No1), encoded by GCV3 [YAL044C] and GCV1 [YDR019C] and LPD1 [YFL018C] and GCV2 [YMR189W].
- S(8)-aminomethyldihydrolipoylprotein + THF + 1.6898e-07 holo_prot_P39726 + 1.6898e-07 holo_prot_P09624 + 1.6898e-07 holo_prot_P48015 + 1.6898e-07 holo_prot_P49095 => 5,10-methylenetetrahydrofolate + ammonium + dihydrolipoylprotein in the mitochondrion. glycine-cleavage complex (lipoylprotein) (No1), encoded by GCV3 [YAL044C] and GCV1 [YDR019C] and LPD1 [YFL018C] and GCV2 [YMR189W].
- dihydrolipoylprotein + NAD + 1.6898e-07 holo_prot_P39726 + 1.6898e-07 holo_prot_P09624 + 1.6898e-07 holo_prot_P48015 + 1.6898e-07 holo_prot_P49095 => H+ + lipoylprotein + NADH in the mitochondrion. glycine-cleavage complex (lipoylprotein) (No1), encoded by GCV3 [YAL044C] and GCV1 [YDR019C] and LPD1 [YFL018C] and GCV2 [YMR189W].